Organism: Euglena gracilis. Proteins placed by automatic annotation (unreviewed entries).

Sub-pathway: 5-aminolevulinate from L-glutamyl-tRNA(Glu)
Step 1 of 2: glutamyl-tRNA reductase (EC 1.2.1.70). Genes: A0A1L3A3E1
  (S)-4-amino-5-oxopentanoate + tRNA(Glu) + NADP(+) = L-glutamyl-tRNA(Glu) + NADPH + H(+) [RHEA:12344]
Step 2 of 2: glutamate-1-semialdehyde 2,1-aminomutase (EC 5.4.3.8). Genes: A0A1L3A3C6
  (S)-4-amino-5-oxopentanoate = 5-aminolevulinate [RHEA:14265]

Sub-pathway: 5-aminolevulinate from glycine
Step 1 of 1: 5-aminolevulinate synthase (EC 2.3.1.37). Genes: ALAS (Q9AXI2)
  succinyl-CoA + glycine + H(+) = 5-aminolevulinate + CO2 + CoA [RHEA:12921]

Sub-pathway: coproporphyrinogen-III from 5-aminolevulinate
Step 1 of 4: porphobilinogen synthase (EC 4.2.1.24). Genes: A0A1L3A3J9
  2 5-aminolevulinate = porphobilinogen + 2 H2O + H(+) [RHEA:24064]

Sub-pathway: protoporphyrin-IX from protoporphyrinogen-IX
Step 1 of 1: protoporphyrinogen oxidase (EC 1.3.3.4). Genes: F5BT23, F5BT24
  protoporphyrinogen IX + 3 O2 = protoporphyrin IX + 3 H2O2 [RHEA:25576]

Not placed at a step:
Other members. Genes: F5BT18, F5BT19, F5BT20, F5BT21, F5BT22, A0A1L3A3G8, A0A1L3A3L0, A0A1L3A3S0, A0A1L3A3S1, A0A1L3A3U9, A0A1L3A3V4

Pathway: protoporphyrin-IX biosynthesis (porphyrin-containing compound metabolism) in Euglena gracilis.
